A KEGG organism pathway
Organism: Caenibius tardaugens (Prokaryotes > Bacteria > Alphaproteobacteria > Caenibius)
Genes are placed on KEGG's reference pathway by orthology. The organism may not use every step.

[Reaction sequence 1]
1. Uroporphyrinogen III => Precorrin 2. 2 S-Adenosyl-L-methionine + Uroporphyrinogen III <=> 2 S-Adenosyl-L-homocysteine + Precorrin 2 (R03194, EC 2.1.1.107). Catalysed by uroporphyrin-III C-methyltransferase / precorrin-2 dehydrogenase / sirohydrochlorin ferrochelatase: EGO55_14875; uroporphyrin-III C-methyltransferase: cobA (EGO55_13370).
2. Precorrin 2 => Precorrin 3A. S-Adenosyl-L-methionine + Precorrin 2 <=> S-Adenosyl-L-homocysteine + Precorrin 3A + H+ (R03948, EC 2.1.1.130). Catalysed by precorrin-2/cobalt-factor-2 C20-methyltransferase: cobI (EGO55_18810).
3. Precorrin 3A => Precorrin 3B. Precorrin 3A + Oxygen + NADH + H+ <=> Precorrin 3B + NAD+ + H2O (R05217, EC 1.14.13.83). Catalysed by precorrin-3B synthase: EGO55_18800.
4. Precorrin 3B => Precorrin 4. S-Adenosyl-L-methionine + Precorrin 3B <=> S-Adenosyl-L-homocysteine + Precorrin 4 (R05180, EC 2.1.1.131). Catalysed by precorrin-3B C17-methyltransferase / cobalt-factor III methyltransferase: cobJ (EGO55_18815).
5. Precorrin 4 => Precorrin 5. S-Adenosyl-L-methionine + Precorrin 4 <=> S-Adenosyl-L-homocysteine + Precorrin 5 (R05181, EC 2.1.1.133). Catalysed by precorrin-4/cobalt-precorrin-4 C11-methyltransferase: cobM (EGO55_18835).
6. Precorrin 5 => Precorrin 6X. Precorrin 6X + Acetate + S-Adenosyl-L-homocysteine <=> Precorrin 5 + S-Adenosyl-L-methionine + H2O (R05219, EC 2.1.1.152). Catalysed by precorrin-6A synthase: EGO55_18845.
7. Precorrin 6X => Precorrin 6Y. Precorrin 6Y + NADP+ <=> Precorrin 6X + NADPH + H+ (R05150, EC 1.3.1.54). Catalysed by precorrin-6A/cobalt-precorrin-6A reductase: EGO55_18820.
8. Precorrin 6Y => Precorrin 8X. 2 S-Adenosyl-L-methionine + Precorrin 6Y <=> 2 S-Adenosyl-L-homocysteine + Precorrin 8X + CO2 (R05149, EC 2.1.1.132). Catalysed by precorrin-6B C5,15-methyltransferase / cobalt-precorrin-6B C5,C15-methyltransferase: EGO55_18825.
9. Precorrin 8X <=> Hydrogenobyrinate (R05177, EC 5.4.99.61). Catalysed by precorrin-8X/cobalt-precorrin-8 methylmutase: EGO55_18805.
10. Hydrogenobyrinate => Hydrogenobyrinate a,c diamide. Hydrogenobyrinate + 2 L-Glutamine + 2 ATP + 2 H2O <=> Hydrogenobyrinate a,c diamide + 2 Orthophosphate + 2 L-Glutamate + 2 ADP (R05224, EC 6.3.5.9). Catalysed by cobyrinic acid a,c-diamide synthase: EGO55_18840.
11. Hydrogenobyrinate a,c diamide => Cob(II)yrinate a,c diamide. Hydrogenobyrinate a,c diamide + Cobalt ion + ATP + H2O <=> Cob(II)yrinate a,c diamide + Orthophosphate + ADP + H+ (R05227, EC 6.6.1.2). Catalysed by cobaltochelatase CobN: cobN (EGO55_18795); cobaltochelatase CobS: cobS (EGO55_00730); cobaltochelatase CobT: cobT (EGO55_00420).

[Reaction sequence 2]
1. Cob(II)yrinate a,c diamide => Adenosyl cobyrinate a,c diamide. 2 ATP + 2 Cob(II)yrinate a,c diamide + [Reduced NADPH---hemoprotein reductase] <=> 2 Triphosphate + 2 Adenosyl cobyrinate a,c diamide + [Oxidized NADPH---hemoprotein reductase] (R12184, EC 2.5.1.17). Catalysed by cob(I)alamin adenosyltransferase: EGO55_11435; cob(I)alamin adenosyltransferase: cobO (EGO55_18850).
2. Adenosyl cobyrinate a,c diamide => Adenosyl cobyrinate hexaamide. Adenosyl cobyrinate a,c diamide + 4 L-Glutamine + 4 ATP + 4 H2O <=> Adenosyl cobyrinate hexaamide + 4 L-Glutamate + 4 Orthophosphate + 4 ADP (R05225, EC 6.3.5.10). Catalysed by adenosylcobyric acid synthase: EGO55_10940, EGO55_18890.
3. Adenosyl cobyrinate hexaamide => Adenosyl cobinamide. ATP + Adenosyl cobyrinate hexaamide + (R)-1-Aminopropan-2-ol <=> ADP + Orthophosphate + Adenosyl cobinamide (R07302, EC 6.3.1.10). Catalysed by cobalamin biosynthesis protein CobC: EGO55_10935; adenosylcobinamide-phosphate synthase: cobD (EGO55_18885).
4. Adenosyl cobinamide => Adenosyl cobinamide phosphate. Adenosyl cobinamide + ATP <=> Adenosyl cobinamide phosphate + ADP (R05221, EC 2.7.1.156). Catalysed by adenosylcobinamide kinase / adenosylcobinamide-phosphate guanylyltransferase: EGO55_18895. Alternatively: Adenosyl cobinamide + GTP <=> Adenosyl cobinamide phosphate + GDP (R06558, EC 2.7.1.156). Catalysed by adenosylcobinamide kinase / adenosylcobinamide-phosphate guanylyltransferase: EGO55_18895.
* Alternative to steps 3-4: Adenosyl cobyrinate hexaamide => Adenosyl cobinamide phosphate. Adenosyl cobyrinate hexaamide + D-1-Aminopropan-2-ol O-phosphate + ATP <=> Adenosyl cobinamide phosphate + ADP + Orthophosphate (R06529, EC 6.3.1.10). Catalysed by cobalamin biosynthesis protein CobC: EGO55_10935; adenosylcobinamide-phosphate synthase: cobD.
5. Adenosyl cobinamide phosphate => Adenosine-GDP-cobinamide. Adenosyl cobinamide phosphate + GTP <=> Adenosine-GDP-cobinamide + Diphosphate (R05222, EC 2.7.7.62). Catalysed by adenosylcobinamide kinase / adenosylcobinamide-phosphate guanylyltransferase: EGO55_18895.
6. New starting compound: Dimethylbenzimidazole => N1-(5-Phospho-alpha-D-ribosyl)-5,6-dimethylbenzimidazole. Nicotinate D-ribonucleotide + Dimethylbenzimidazole <=> Nicotinate + N1-(5-Phospho-alpha-D-ribosyl)-5,6-dimethylbenzimidazole + H+ (R04148, EC 2.4.2.21). Catalysed by nicotinate-nucleotide--dimethylbenzimidazole phosphoribosyltransferase: cobT (EGO55_18865).
7. N1-(5-Phospho-alpha-D-ribosyl)-5,6-dimethylbenzimidazole => alpha-Ribazole. N1-(5-Phospho-alpha-D-ribosyl)-5,6-dimethylbenzimidazole + H2O <=> alpha-Ribazole + Orthophosphate (R04594, EC 3.1.3.73). Catalysed by alpha-ribazole phosphatase: EGO55_18870.
8. Adenosine-GDP-cobinamide + alpha-Ribazole => Cobamide coenzyme. Cobamide coenzyme + GMP <=> Adenosine-GDP-cobinamide + alpha-Ribazole (R05223, EC 2.7.8.26). Catalysed by adenosylcobinamide-GDP ribazoletransferase: EGO55_18875.

[Reaction sequence 3 (genes listed for only part of it)]
1. Uroporphyrinogen III => Precorrin 2. Reaction R03194 (EGO55_14875, cobA), as in step 1 of reaction sequence 1.
2. Precorrin 2 => Sirohydrochlorin. Precorrin 2 + NAD+ <=> Sirohydrochlorin + NADH + H+ (R03947, EC 1.3.1.76). Catalysed by uroporphyrin-III C-methyltransferase / precorrin-2 dehydrogenase / sirohydrochlorin ferrochelatase: EGO55_14875.
3. Sirohydrochlorin => Cobalt-sirohydrochlorin. Reaction R05807. No gene is listed for this step.
4. Cobalt-sirohydrochlorin => Cobalt-factor III. Cobalt-sirohydrochlorin + S-Adenosyl-L-methionine <=> Cobalt-factor III + S-Adenosyl-L-homocysteine (R05808, EC 2.1.1.151). Catalysed by precorrin-2/cobalt-factor-2 C20-methyltransferase: cobI.
5. Cobalt-factor III => Cobalt-precorrin 4. S-Adenosyl-L-methionine + Cobalt-factor III + Reduced acceptor <=> S-Adenosyl-L-homocysteine + Cobalt-precorrin 4 + Acceptor (R11580, EC 2.1.1.272). Catalysed by precorrin-3B C17-methyltransferase / cobalt-factor III methyltransferase: cobJ.
6. Cobalt-precorrin 4 => Cobalt-precorrin 5A. Cobalt-precorrin 4 + S-Adenosyl-L-methionine <=> Cobalt-precorrin 5A + S-Adenosyl-L-homocysteine (R05810, EC 2.1.1.271). Catalysed by precorrin-4/cobalt-precorrin-4 C11-methyltransferase: cobM.
7. Cobalt-precorrin 5A => Cobalt-precorrin 5B. Cobalt-precorrin 5A + H2O <=> Cobalt-precorrin 5B + Acetaldehyde (R07772, EC 3.7.1.12). Catalysed by cobalt-precorrin 5A hydrolase: EGO55_18830.
8. Cobalt-precorrin 5B => Cobalt-precorrin 6. Reaction R07773. No gene is listed for this step.
9. Cobalt-precorrin 6 => Cobalt-dihydro-precorrin 6. Cobalt-precorrin 6 + NADH + H+ <=> Cobalt-dihydro-precorrin 6 + NAD+ (R05812, EC 1.3.1.106). Catalysed by precorrin-6A/cobalt-precorrin-6A reductase: EGO55_18820.
10. Cobalt-dihydro-precorrin 6 => Cobalt-precorrin 7. Cobalt-dihydro-precorrin 6 + S-Adenosyl-L-methionine <=> Cobalt-precorrin 7 + S-Adenosyl-L-homocysteine + CO2 (R07774, EC 2.1.1.196). Catalysed by precorrin-6B C5,15-methyltransferase / cobalt-precorrin-6B C5,C15-methyltransferase: EGO55_18825.
11. Cobalt-precorrin 7 => Cobalt-precorrin 8. Cobalt-precorrin 7 + S-Adenosyl-L-methionine <=> Cobalt-precorrin 8 + S-Adenosyl-L-homocysteine (R07775, EC 2.1.1.289). Catalysed by precorrin-6B C5,15-methyltransferase / cobalt-precorrin-6B C5,C15-methyltransferase: EGO55_18825.
12. Cobalt-precorrin 8 <=> Cobyrinate (R05814, EC 5.4.99.60). Catalysed by precorrin-8X/cobalt-precorrin-8 methylmutase: EGO55_18805.
13. Cobyrinate => Cob(II)yrinate a,c diamide. Cobyrinate + 2 L-Glutamine + 2 ATP + 2 H2O <=> Cob(II)yrinate a,c diamide + 2 L-Glutamate + 2 ADP + 2 Orthophosphate (R05815, EC 6.3.5.11). Catalysed by cobyrinic acid a,c-diamide synthase: EGO55_18840.

[Reaction sequence 4 (genes listed for only part of it)]
1. L-Glutamate => L-Glutamyl-tRNA(Glu). tRNA(Glu) + L-Glutamate + ATP <=> L-Glutamyl-tRNA(Glu) + Diphosphate + AMP (R05578, EC 6.1.1.17). Catalysed by glutamyl-tRNA synthetase: EGO55_15850, EGO55_20015.
2. L-Glutamyl-tRNA(Glu) => (S)-4-Amino-5-oxopentanoate. Reaction R04109. No gene is listed for this step.
3. (S)-4-Amino-5-oxopentanoate => 5-Aminolevulinate. Reaction R02272. No gene is listed for this step.
4. 5-Aminolevulinate => Porphobilinogen. 2 5-Aminolevulinate <=> Porphobilinogen + 2 H2O (R00036, EC 4.2.1.24). Catalysed by porphobilinogen synthase: hemB (EGO55_08460).
5. Porphobilinogen => Hydroxymethylbilane. 4 Porphobilinogen + H2O <=> Hydroxymethylbilane + 4 Ammonia (R00084, EC 2.5.1.61). Catalysed by hydroxymethylbilane synthase: EGO55_14675.
6. Hydroxymethylbilane => Uroporphyrinogen III. Hydroxymethylbilane <=> Uroporphyrinogen III + H2O (R03165, EC 4.2.1.75). Catalysed by uroporphyrinogen-III synthase: EGO55_14680.
7. Uroporphyrinogen III => Coproporphyrinogen III. Uroporphyrinogen III <=> Coproporphyrinogen III + 4 CO2 (R03197, EC 4.1.1.37). Catalysed by uroporphyrinogen decarboxylase: EGO55_08565.
8. Coproporphyrinogen III => Protoporphyrinogen IX. Coproporphyrinogen III + Oxygen <=> Protoporphyrinogen IX + 2 CO2 + 2 H2O (R03220, EC 1.3.3.3). Catalysed by coproporphyrinogen III oxidase: EGO55_07080. Alternatively: Coproporphyrinogen III + 2 S-Adenosyl-L-methionine <=> Protoporphyrinogen IX + 2 CO2 + 2 L-Methionine + 2 5'-Deoxyadenosine (R06895, EC 1.3.98.3). Catalysed by oxygen-independent coproporphyrinogen III oxidase: hemN (EGO55_16390).
9. Protoporphyrinogen IX => Protoporphyrin. Protoporphyrinogen IX + 3 Acceptor <=> Protoporphyrin + 3 Reduced acceptor (R12605, EC 1.3.99.-). Catalysed by protoporphyrinogen IX oxidase: EGO55_08560, EGO55_14210.
10. Protoporphyrin => Heme. Protoporphyrin + Fe2+ <=> Heme + 2 H+ (R00310, EC 4.98.1.1). Catalysed by protoporphyrin/coproporphyrin ferrochelatase: EGO55_10855.

[Further reactions]
* Coproporphyrin III => Fe-coproporphyrin III. Fe-coproporphyrin III + 2 H+ <=> Coproporphyrin III + Fe2+ (R11329, EC 4.99.1.9). Catalysed by protoporphyrin/coproporphyrin ferrochelatase: EGO55_10855.
* Glycine => 5-Aminolevulinate. Succinyl-CoA + Glycine <=> 5-Aminolevulinate + CoA + CO2 (R00830, EC 2.3.1.37). Catalysed by 5-aminolevulinate synthase: hemA (EGO55_02085).
* Sirohydrochlorin => Siroheme. Siroheme + 2 H+ <=> Fe2+ + Sirohydrochlorin (R02864, EC 4.99.1.4). Catalysed by uroporphyrin-III C-methyltransferase / precorrin-2 dehydrogenase / sirohydrochlorin ferrochelatase: EGO55_14875.
* Cob(I)yrinate a,c diamide => Adenosyl cobyrinate a,c diamide. Cob(I)yrinate a,c diamide + ATP <=> Adenosyl cobyrinate a,c diamide + Triphosphate (R05220, EC 2.5.1.17). Catalysed by cob(I)alamin adenosyltransferase: EGO55_11435; cob(I)alamin adenosyltransferase: cobO.
* Uroporphyrinogen I => Coproporphyrinogen I. Uroporphyrinogen I <=> Coproporphyrinogen I + 4 CO2 (R04972, EC 4.1.1.37). Catalysed by uroporphyrinogen decarboxylase: EGO55_08565.
* Fe2+ => Fe3+. Oxygen + 4 Fe2+ + 4 H+ <=> 4 Fe3+ + 2 H2O (R00078, EC 1.16.3.1). Catalysed by bacterioferritin: bfr (EGO55_12705).
* Heme => Heme O. Heme + H2O + trans,trans-Farnesyl diphosphate <=> Heme O + Diphosphate (R07411, EC 2.5.1.141). Catalysed by heme o synthase: EGO55_14920.
* Heme O => Heme A. Heme O + H2O + 2 Acceptor <=> Heme A + 2 Reduced acceptor (R07412, EC 1.17.99.9). Catalysed by heme a synthase: EGO55_08700.
* Cob(I)alamin => Cobamide coenzyme. ATP + Cob(I)alamin <=> Triphosphate + Cobamide coenzyme (R01492, EC 2.5.1.17). Catalysed by cob(I)alamin adenosyltransferase: EGO55_11435; cob(I)alamin adenosyltransferase: cobO.
* Cobinamide => Adenosyl cobinamide. ATP + Cobinamide <=> Triphosphate + Adenosyl cobinamide (R07268, EC 2.5.1.17). Catalysed by cob(I)alamin adenosyltransferase: EGO55_11435; cob(I)alamin adenosyltransferase: cobO.

This pathway is Porphyrin metabolism - Caenibius tardaugens.
KEGG pathway ntd00860
Class: Metabolism > Metabolism of cofactors and vitamins

[Modules complete in this genome]
* Cobalamin biosynthesis, cobyrinate a,c-diamide => cobalamin (M00122)
* Cobalamin biosynthesis, aerobic, uroporphyrinogen III => precorrin 2 => cobyrinate a,c-diamide (M00925)
